# Cellular respiration > oxidative phosphorylation > NADH dehydrogenase complex > non-core modules > beta subcomplex > component NDUFB8

Organism: Vaccinium macrocarpon
Source: MapMan bin assignment (PLAZA 5.0)

Genes assigned to this bin (1):
- vmacro14093

Identifier: 2.4.1.4.2.6
Parent bin: Cellular respiration > oxidative phosphorylation > NADH dehydrogenase complex > non-core modules > beta subcomplex
